Cell cycle > mitosis and meiosis > chromosome segregation > Kinesin-13 microtubule destabilizing motor protein
Ostreococcus lucimarinus, MapMan bin assignment (Mercator4 X4, Ensembl Plants 39)

Identifier: 13.3.3.3
Parent bin: Cell cycle > mitosis and meiosis > chromosome segregation

Genes assigned to this bin (1):
- OSTLU_1660 (predicted protein)
